MapMan bin: Lipid metabolism > lipid trafficking > endoplasmic reticulum-plastid lipid transfer > lipid trafficking cofactor (TGD5)
Species: Micromonas commoda
Database: MapMan bin assignment (PLAZA 5.0)
Identifier: 5.8.2.4
Parent bin: Lipid metabolism > lipid trafficking > endoplasmic reticulum-plastid lipid transfer

Genes assigned to this bin (1):
- MCO01G380
